CD27
Organism: Bos taurus

Ligands in cell-cell communication lists:
- CD70: listed by ConnectomeDB2025; inferred from the human pair; PMID 15723067, 7479974, 8120384, 8186199, 9767422, 9862673